Nucleotide interconversion in Bacteroides thetaiotaomicron ERR1022413
Subsystem of AGORA2 Bacteroides thetaiotaomicron ERR1022413, a genome-scale metabolic model of Bacteroides thetaiotaomicron ERR1022413, version 2.01. It holds 54 reactions and 25 genes.

1. 2,3-Cyclic UMP 3-nucleotidohydrolase (23PDE2), EC 3.1.4.16
   2,3-cyclic UMP(1-) + H2O → 3-UMP(2-) + H+  (cytosol)
   Genes: ERR1022413.contigs.RAST.CDS.1693

2. 2,3-Cyclic CMP 3-nucleotidohydrolase (23PDE4), EC 3.1.4.16
   2,3-Cyclic CMP + H2O → 3-cmp + H+  (cytosol)
   Genes: ERR1022413.contigs.RAST.CDS.1693

3. 2,3-Cyclic AMP 3-nucleotidohydrolase (23PDE7), EC 3.1.4.16
   2,3-Cyclic AMP + H2O → 3-AMP(2-) + H+  (cytosol)
   Genes: ERR1022413.contigs.RAST.CDS.1693

4. 2,3-Cyclic GMP 3-nucleotidohydrolase (23PDE9), EC 3.1.4.16
   2,3-Cyclic GMP + H2O → 3-GMP + H+  (cytosol)
   Genes: ERR1022413.contigs.RAST.CDS.1693

5. Adenylate Kinase (ADK1), EC 2.7.4.3
   AMP + ATP ⇌ 2 ADP  (cytosol)
   Genes: ERR1022413.contigs.RAST.CDS.2317

6. adenylate kinase (Inorganic triphosphate) (ADK2), EC 2.7.4.3
   AMP + triphosphate(5-) ⇌ ADP + Diphosphate  (cytosol)
   Genes: ERR1022413.contigs.RAST.CDS.2317

7. Adenylosuccinate Synthase (ADSS), EC 6.3.4.4
   L-aspartate + GTP + IMP → N6-(1,2-Dicarboxyethyl)-AMP + GDP + 2 H+ + phosphate  (cytosol)
   Genes: ERR1022413.contigs.RAST.CDS.1531

8. AMP nucleosidase (AMPN), EC 3.2.2.4
   AMP + H2O → Adenine + alpha-D-Ribose 5-phosphate  (cytosol)
   Genes: ERR1022413.contigs.RAST.CDS.3761

9. Purine-Nucleoside Phosphorylase (Adenosine) (PUNP1), EC 2.4.2.1
   Adenosine + phosphate ⇌ Adenine + alpha-D-Ribose 1-phosphate  (cytosol)
   Genes: ERR1022413.contigs.RAST.CDS.1256 or ERR1022413.contigs.RAST.CDS.1826

10. Purine-Nucleoside Phosphorylase (Xanthosine) (PUNP7), EC 2.4.2.-, 2.4.2.1
   phosphate + xanthosine ⇌ alpha-D-Ribose 1-phosphate + Xanthine  (cytosol)
   Genes: ERR1022413.contigs.RAST.CDS.1256 or ERR1022413.contigs.RAST.CDS.1826

11. 3, 5-Bisphosphate Nucleotidase (BPNT), EC 3.1.3.7, 3.1.3.97
   H2O + adenosine 3,5-bismonophosphate(4-) → AMP + phosphate  (cytosol)
   Genes: ERR1022413.contigs.RAST.CDS.471

12. ATPcytidine 5-Phosphotransferase (CYTDK1), EC 2.7.1.213, 2.7.1.48
   ATP + Cytidine → ADP + CMP + H+  (cytosol)
   Genes: ERR1022413.contigs.RAST.CDS.2008 or ERR1022413.contigs.RAST.CDS.4755

13. cytidine kinase (GTP) (CYTDK2), EC 2.7.1.213, 2.7.1.48
   Cytidine + GTP → CMP + GDP + H+  (cytosol)
   Genes: ERR1022413.contigs.RAST.CDS.4755 or ERR1022413.contigs.RAST.CDS.2008

14. Cytidylate Kinase (CMP) (CYTK1), EC 2.7.4.14, 2.7.4.25
   ATP + CMP ⇌ ADP + CDP  (cytosol)
   Genes: ERR1022413.contigs.RAST.CDS.4465 or ERR1022413.contigs.RAST.CDS.2791

15. Nucleoside-Diphosphate Kinase (ATP:CDP) (NDPK3), EC 2.7.4.6
   ATP + CDP ⇌ ADP + CTP  (cytosol)
   Genes: ERR1022413.contigs.RAST.CDS.4682

16. ribonucleoside-triphosphate reductase (CTP) (RNTR3), EC 1.17.4.2
   CTP + Reduced thioredoxin → dCTP + H2O + Oxidized thioredoxin  (cytosol)
   Genes: ERR1022413.contigs.RAST.CDS.4395

17. Nucleoside-Diphosphate Kinase (ATP:dCDP) (NDPK7), EC 2.7.4.6
   ATP + dCDP ⇌ ADP + dCTP  (cytosol)
   Genes: ERR1022413.contigs.RAST.CDS.4682

18. Cytidylate Kinase (dCMP) (CYTK2), EC 2.7.4.13, 2.7.4.14, 2.7.4.25
   ATP + dCMP ⇌ ADP + dCDP  (cytosol)
   Genes: ERR1022413.contigs.RAST.CDS.4465 or ERR1022413.contigs.RAST.CDS.2791

19. Deoxyguanylate Kinase (dGMP:ATP) (DGK1), EC 2.7.4.12, 2.7.4.13, 2.7.4.8
   ATP + dGMP ⇌ ADP + dGDP  (cytosol)
   Genes: ERR1022413.contigs.RAST.CDS.4412

20. Nucleoside-Diphosphate Kinase (ATP:dGDP) (NDPK5), EC 2.7.4.6
   ATP + dGDP ⇌ ADP + dGTP  (cytosol)
   Genes: ERR1022413.contigs.RAST.CDS.4682

21. Deoxyuridine Kinase (ATP:Deoxyuridine) (DURIK1), EC 2.7.1.145, 2.7.1.21
   ATP + Deoxyuridine → ADP + dUMP + H+  (cytosol)
   Genes: ERR1022413.contigs.RAST.CDS.5132

22. Thymidylate Synthase (TMDS), EC 2.1.1.45
   dUMP + 5,10-Methylenetetrahydrofolate → 7,8-Dihydrofolate + dTMP  (cytosol)
   Genes: ERR1022413.contigs.RAST.CDS.4451

23. DTMP Kinase (DTMPK), EC 2.7.4.12, 2.7.4.13, 2.7.4.9
   ATP + dTMP → ADP + dTDP  (cytosol)

24. Nucleoside-Diphosphate Kinase (ATP:dTDP) (NDPK4), EC 2.7.4.6
   ATP + dTDP ⇌ ADP + dTTP  (cytosol)
   Genes: ERR1022413.contigs.RAST.CDS.4682

25. Deoxyuridine Phosphorylase (DURIPP), EC 2.4.2.1, 2.4.2.2, 2.4.2.3, 2.4.2.4
   Deoxyuridine + phosphate ⇌ 2-Deoxy-D-ribose 1-phosphate + uracil  (cytosol)
   Genes: ERR1022413.contigs.RAST.CDS.1256 or ERR1022413.contigs.RAST.CDS.1826

26. IMP Dehydrogenase (IMPD), EC 1.1.1.205
   H2O + IMP + NAD+ → H+ + NADH + Xanthosine 5-phosphate  (cytosol)
   Genes: ERR1022413.contigs.RAST.CDS.1422

27. GMP Synthase (GMPS2), EC 6.3.5.2
   ATP + L-glutamine + H2O + Xanthosine 5-phosphate → AMP + L-glutamate + GMP + 2 H+ + Diphosphate  (cytosol)

28. Guanylate Kinase (GMP:ATP) (GK1), EC 2.7.4.8
   ATP + GMP ⇌ ADP + GDP  (cytosol)
   Genes: ERR1022413.contigs.RAST.CDS.4412

29. guanylate kinase (GMPdATP) (GK2), EC 2.7.4.8
   dATP + GMP ⇌ dADP + GDP  (cytosol)
   Genes: ERR1022413.contigs.RAST.CDS.4412

30. Nucleoside-Diphosphate Kinase (ATP:dADP) (NDPK8), EC 2.7.4.6
   ATP + dADP ⇌ ADP + dATP  (cytosol)
   Genes: ERR1022413.contigs.RAST.CDS.4682

31. ATP:AMP Phosphotransferase Ec:2.7.4.11 (r0345)
   ATP + dAMP(2-) ⇌ ADP + dADP  (cytosol)
   Genes: ERR1022413.contigs.RAST.CDS.2317

32. 5-Nucleotidase (GMP) (NTD9), EC 3.1.3.5
   GMP + H2O → Guanosine + phosphate  (cytosol)
   Genes: ERR1022413.contigs.RAST.CDS.224 or ERR1022413.contigs.RAST.CDS.1693 or ERR1022413.contigs.RAST.CDS.225

33. Guanosine ribohydrolase (GNNUC), EC 3.2.2.1
   Guanosine + H2O → Guanine + D-ribose  (cytosol)
   Genes: ERR1022413.contigs.RAST.CDS.998

34. 5-Nucleotidase (XMP) (NTD10), EC 3.1.3.5
   H2O + Xanthosine 5-phosphate → phosphate + xanthosine  (cytosol)
   Genes: ERR1022413.contigs.RAST.CDS.225 or ERR1022413.contigs.RAST.CDS.224 or ERR1022413.contigs.RAST.CDS.1693

35. Xanthosine hydrolase (XTSNH), EC 3.2.2.8
   H2O + xanthosine → D-ribose + Xanthine  (cytosol)
   Genes: ERR1022413.contigs.RAST.CDS.998

36. Inosine hydrolase (INSH), EC 3.2.2.8
   H2O + Inosine → Hypoxanthine + D-ribose  (cytosol)
   Genes: ERR1022413.contigs.RAST.CDS.998

37. Nucleoside-Diphosphate Kinase (ATP:GDP) (NDPK1), EC 2.7.4.6
   ATP + GDP ⇌ ADP + GTP  (cytosol)
   Genes: ERR1022413.contigs.RAST.CDS.4682

38. Nucleoside-Diphosphate Kinase (ATP:UDP) (NDPK2), EC 2.7.4.6
   ATP + UDP ⇌ ADP + UTP  (cytosol)
   Genes: ERR1022413.contigs.RAST.CDS.4682

39. CTP Synthase (NH3) (CTPS1), EC 6.3.4.2
   ATP + Ammonium + UTP → ADP + CTP + 2 H+ + phosphate  (cytosol)
   Genes: ERR1022413.contigs.RAST.CDS.4300

40. UTPcytidine 5-phosphotransferase (CYTDK4), EC 2.7.1.48
   Cytidine + UTP → CMP + H+ + UDP  (cytosol)
   Genes: ERR1022413.contigs.RAST.CDS.2008 or ERR1022413.contigs.RAST.CDS.4755

41. ribonucleoside-triphosphate reductase (UTP) (RNTR4), EC 1.17.4.2
   Reduced thioredoxin + UTP → dUTP + H2O + Oxidized thioredoxin  (cytosol)
   Genes: ERR1022413.contigs.RAST.CDS.4395

42. Nucleoside-Diphosphate Kinase (ATP:dUDP) (NDPK6), EC 2.7.4.6
   ATP + dUDP ⇌ ADP + dUTP  (cytosol)
   Genes: ERR1022413.contigs.RAST.CDS.4682

43. 5-Nucleotidase (dAMP) (NTD6), EC 3.1.3.5, 3.1.3.89
   dAMP(2-) + H2O → 2-deoxyadenosine + phosphate  (cytosol)
   Genes: ERR1022413.contigs.RAST.CDS.1693 or ERR1022413.contigs.RAST.CDS.224 or ERR1022413.contigs.RAST.CDS.225

44. 5-Nucleotidase (AMP) (NTD7), EC 3.1.3.5
   AMP + H2O → Adenosine + phosphate  (cytosol)
   Genes: ERR1022413.contigs.RAST.CDS.224 or ERR1022413.contigs.RAST.CDS.1693 or ERR1022413.contigs.RAST.CDS.225

45. 5-Nucleotidase (dGMP) (NTD8), EC 3.1.3.5, 3.1.3.89
   dGMP + H2O → Deoxyguanosine + phosphate  (cytosol)
   Genes: ERR1022413.contigs.RAST.CDS.224 or ERR1022413.contigs.RAST.CDS.1693 or ERR1022413.contigs.RAST.CDS.225

46. guanosine-3,5-bis(diphosphate) 3-diphosphatase (PPGPPDP), EC 3.1.7.2
   H2O + Guanosine 3,5-bis(diphosphate) → GDP + Diphosphate  (cytosol)
   Genes: ERR1022413.contigs.RAST.CDS.4608

47. ribonucleoside-triphosphate reductase (ATP) (RNTR1), EC 1.17.4.2
   ATP + Reduced thioredoxin → dATP + H2O + Oxidized thioredoxin  (cytosol)
   Genes: ERR1022413.contigs.RAST.CDS.4395

48. ribonucleoside-triphosphate reductase (GTP) (RNTR2), EC 1.17.4.2
   GTP + Reduced thioredoxin → dGTP + H2O + Oxidized thioredoxin  (cytosol)
   Genes: ERR1022413.contigs.RAST.CDS.4395

49. Sulfate Adenylyltransferase (SADT), EC 2.7.7.4
   ATP + H+ + sulfate → 5-adenylyl sulfate(2-) + Diphosphate  (cytosol)
   Genes: ERR1022413.contigs.RAST.CDS.468 or ERR1022413.contigs.RAST.CDS.467

50. Adenylyl-Sulfate Kinase (ADSK), EC 2.7.1.25
   5-adenylyl sulfate(2-) + ATP → ADP + H+ + Phosphoadenosine phosphosulfate  (cytosol)
   Genes: ERR1022413.contigs.RAST.CDS.469

51. Thymidine Kinase (ATP:Thymidine) (TMDK1), EC 2.7.1.145, 2.7.1.21
   ATP + Thymidine → ADP + dTMP + H+  (cytosol)
   Genes: ERR1022413.contigs.RAST.CDS.5132

52. uridylate kinase (UMP) (URIDK1), EC 2.7.4.22
   ATP + UMP → ADP + UDP  (cytosol)

53. ITPcytidine 5-phosphotransferase (CYTDK3), EC 2.7.4.14
   Cytidine + ITP(3-) → CMP + H+ + IDP(3-)  (cytosol)
   Genes: ERR1022413.contigs.RAST.CDS.2791 or ERR1022413.contigs.RAST.CDS.4465

54. Nucleoside-Diphosphate Kinase (ATP:IDP) (NDPK9), EC 2.7.4.6
   ATP + IDP(3-) ⇌ ADP + ITP(3-)  (cytosol)
   Genes: ERR1022413.contigs.RAST.CDS.4682